EMBL GEMs Acidovorax soli DSM 25157: Transport, Inner Membrane (part 1 of 2)
Organism: Acidovorax soli DSM 25157
158 reactions and 92 genes.
The model file names no subsystems; reactions are grouped by the subsystem or pathway that their identifiers have in BiGG, VMH, KEGG or MetaCyc, so a group may be only a fragment of its pathway.

1. 1,2 diacylglycerol transport via flipping (periplasm to cytoplasm, n-C16:1)
   1,2-Diacyl-sn-glycerol (dihexadec-9-enoyl, n-C16:1) [periplasm] -> 1,2-Diacyl-sn-glycerol (dihexadec-9-enoyl, n-C16:1) [cytosol]

2. 1,2 diacylglycerol transport via flipping (periplasm to cytoplasm, n-C18:1)
   1,2-Diacyl-sn-glycerol (dioctadec-11-enoyl, n-C18:1) [periplasm] -> 1,2-Diacyl-sn-glycerol (dioctadec-11-enoyl, n-C18:1) [cytosol]

3. 2-Acyl-sn-glycero-3-phosphatidate (n-C12:0) transporter via facilitated diffusion (periplasm)
   2-dodecanoyl-sn-glycerol 3-phosphate [periplasm] -> 2-dodecanoyl-sn-glycerol 3-phosphate [cytosol]
   Genes: lplT [WP_092699255_1]

4. 2-Acyl-sn-glycero-3-phosphatidate (n-C14:0) transporter via facilitated diffusion (periplasm)
   2-tetradecanoyl-sn-glycerol 3-phosphate [periplasm] -> 2-tetradecanoyl-sn-glycerol 3-phosphate [cytosol]
   Genes: lplT [WP_092699255_1]

5. 2-Acyl-sn-glycero-3-phosphatidate (n-C14:1) transporter via facilitated diffusion (periplasm)
   2-tetradec-7-enoyl-sn-glycerol 3-phosphate [periplasm] -> 2-tetradec-7-enoyl-sn-glycerol 3-phosphate [cytosol]
   Genes: lplT [WP_092699255_1]

6. 2-Acyl-sn-glycero-3-phosphatidate (n-C16:0) transporter via facilitated diffusion (periplasm)
   2-hexadecanoyl-sn-glycerol 3-phosphate [periplasm] -> 2-hexadecanoyl-sn-glycerol 3-phosphate [cytosol]
   Genes: lplT [WP_092699255_1]

7. 2-Acyl-sn-glycero-3-phosphatidate (n-C16:1) transporter via facilitated diffusion (periplasm)
   2-hexadec-9-enoyl-sn-glycerol 3-phosphate [periplasm] -> 2-hexadec-9-enoyl-sn-glycerol 3-phosphate [cytosol]
   Genes: lplT [WP_092699255_1]

8. 2-Acyl-sn-glycero-3-phosphatidate (n-C18:0) transporter via facilitated diffusion (periplasm)
   2-octadecanoyl-sn-glycerol 3-phosphate [periplasm] -> 2-octadecanoyl-sn-glycerol 3-phosphate [cytosol]
   Genes: lplT [WP_092699255_1]

9. 2-Acyl-sn-glycero-3-phosphatidate (n-C18:1) transporter via facilitated diffusion (periplasm)
   2-octadec-11-enoyl-sn-glycerol 3-phosphate [periplasm] -> 2-octadec-11-enoyl-sn-glycerol 3-phosphate [cytosol]
   Genes: lplT [WP_092699255_1]

10. 2-Acyl-sn-glycero-3-phosphoethanolamine (n-C12:0) transporter via facilitated diffusion (periplasm)
   2-Acyl-sn-glycero-3-phosphoethanolamine (n-C12:0) [periplasm] -> 2-Acyl-sn-glycero-3-phosphoethanolamine (n-C12:0) [cytosol]
   Genes: lplT [WP_092699255_1]

11. 2-Acyl-sn-glycero-3-phosphoethanolamine (n-C14:0) transporter via facilitated diffusion (periplasm)
   2-Acyl-sn-glycero-3-phosphoethanolamine (n-C14:0) [periplasm] -> 2-Acyl-sn-glycero-3-phosphoethanolamine (n-C14:0) [cytosol]
   Genes: lplT [WP_092699255_1]

12. 2-Acyl-sn-glycero-3-phosphoethanolamine (n-C14:1) transporter via facilitated diffusion (periplasm)
   2-Acyl-sn-glycero-3-phosphoethanolamine (n-C14:1) [periplasm] -> 2-Acyl-sn-glycero-3-phosphoethanolamine (n-C14:1) [cytosol]
   Genes: lplT [WP_092699255_1]

13. 2-Acyl-sn-glycero-3-phosphoethanolamine (n-C16:0) transporter via facilitated diffusion (periplasm)
   2-Acyl-sn-glycero-3-phosphoethanolamine (n-C16:0) [periplasm] -> 2-Acyl-sn-glycero-3-phosphoethanolamine (n-C16:0) [cytosol]
   Genes: lplT [WP_092699255_1]

14. 2-Acyl-sn-glycero-3-phosphoethanolamine (n-C16:1) transporter via facilitated diffusion (periplasm)
   2-Acyl-sn-glycero-3-phosphoethanolamine (n-C16:1) [periplasm] -> 2-Acyl-sn-glycero-3-phosphoethanolamine (n-C16:1) [cytosol]
   Genes: lplT [WP_092699255_1]

15. 2-Acyl-sn-glycero-3-phosphoethanolamine (n-C18:0) transporter via facilitated diffusion (periplasm)
   2-Acyl-sn-glycero-3-phosphoethanolamine (n-C18:0) [periplasm] -> 2-Acyl-sn-glycero-3-phosphoethanolamine (n-C18:0) [cytosol]
   Genes: lplT [WP_092699255_1]

16. 2-Acyl-sn-glycero-3-phosphoethanolamine (n-C18:1) transporter via facilitated diffusion (periplasm)
   2-Acyl-sn-glycero-3-phosphoethanolamine (n-C18:1) [periplasm] -> 2-Acyl-sn-glycero-3-phosphoethanolamine (n-C18:1) [cytosol]
   Genes: lplT [WP_092699255_1]

17. 2-Acyl-sn-glycero-3-phosphoglycerol (n-C12:0) transporter via facilitated diffusion (periplasm)
   2-Acyl-sn-glycero-3-phosphoglycerol (n-C12:0) [periplasm] -> 2-Acyl-sn-glycero-3-phosphoglycerol (n-C12:0) [cytosol]
   Genes: lplT [WP_092699255_1]

18. 2-Acyl-sn-glycero-3-phosphoglycerol (n-C14:0) transporter via facilitated diffusion (periplasm)
   2-Acyl-sn-glycero-3-phosphoglycerol (n-C14:0) [periplasm] -> 2-Acyl-sn-glycero-3-phosphoglycerol (n-C14:0) [cytosol]
   Genes: lplT [WP_092699255_1]

19. 2-Acyl-sn-glycero-3-phosphoglycerol (n-C14:1) transporter via facilitated diffusion (periplasm)
   2-Acyl-sn-glycero-3-phosphoglycerol (n-C14:1) [periplasm] -> 2-Acyl-sn-glycero-3-phosphoglycerol (n-C14:1) [cytosol]
   Genes: lplT [WP_092699255_1]

20. 2-Acyl-sn-glycero-3-phosphoglycerol (n-C16:0) transporter via facilitated diffusion (periplasm)
   2-Acyl-sn-glycero-3-phosphoglycerol (n-C16:0) [periplasm] -> 2-Acyl-sn-glycero-3-phosphoglycerol (n-C16:0) [cytosol]
   Genes: lplT [WP_092699255_1]

21. 2-Acyl-sn-glycero-3-phosphoglycerol (n-C16:1) transporter via facilitated diffusion (periplasm)
   2-Acyl-sn-glycero-3-phosphoglycerol (n-C16:1) [periplasm] -> 2-Acyl-sn-glycero-3-phosphoglycerol (n-C16:1) [cytosol]
   Genes: lplT [WP_092699255_1]

22. 2-Acyl-sn-glycero-3-phosphoglycerol (n-C18:0) transporter via facilitated diffusion (periplasm)
   2-Acyl-sn-glycero-3-phosphoglycerol (n-C18:0) [periplasm] -> 2-Acyl-sn-glycero-3-phosphoglycerol (n-C18:0) [cytosol]
   Genes: lplT [WP_092699255_1]

23. 2-Acyl-sn-glycero-3-phosphoglycerol (n-C18:1) transporter via facilitated diffusion (periplasm)
   2-Acyl-sn-glycero-3-phosphoglycerol (n-C18:1) [periplasm] -> 2-Acyl-sn-glycero-3-phosphoglycerol (n-C18:1) [cytosol]
   Genes: lplT [WP_092699255_1]

24. 2DHGLCNkt tpp
   H+ [periplasm] + 2-Dehydro-D-gluconate [periplasm] -> H+ [cytosol] + 2-Dehydro-D-gluconate [cytosol]

25. H+/Isovalerate symport (periplasm)
   H+ [periplasm] + 3-Methylbutanoic acid [periplasm] -> H+ [cytosol] + 3-Methylbutanoic acid [cytosol]
   Genes: BLW02_RS03325 [WP_092697026_1]

26. Na+/Isovalerate symport (periplasm)
   Sodium [periplasm] + 3-Methylbutanoic acid [periplasm] -> Sodium [cytosol] + 3-Methylbutanoic acid [cytosol]
   Genes: BLW02_RS03325 [WP_092697026_1]

27. 4 hydroxyphenylacetate transport in via proton symport periplasm
   H+ [periplasm] + 4-Hydroxyphenylacetate [periplasm] -> H+ [cytosol] + 4-Hydroxyphenylacetate [cytosol]
   Genes: phnF [WP_092697478_1]

28. Acetate reversible transport via proton symport (periplasm)
   Acetate [periplasm] + H+ [periplasm] <-> Acetate [cytosol] + H+ [cytosol]
   Genes: BLW02_RS03325 [WP_092697026_1]

29. Na+/Acetate symport (periplasm)
   Acetate [periplasm] + Sodium [periplasm] <-> Acetate [cytosol] + Sodium [cytosol]
   Genes: BLW02_RS03325 [WP_092697026_1] or WP_092701270.1

30. Adenosine transport in via proton symport (periplasm)
   Adenosine [periplasm] + H+ [periplasm] <-> Adenosine [cytosol] + H+ [cytosol]

31. D-alanyl-D-alanine (DalaDala) transport via ABC system (periplasm)
   ATP [cytosol] + H2O [cytosol] + D-Alanyl-D-alanine [periplasm] -> ADP [cytosol] + D-Alanyl-D-alanine [cytosol] + H+ [cytosol] + Phosphate [cytosol]
   Genes: (BLW02_RS01035 [WP_092696612_1] and BLW02_RS05095 [WP_092697305_1] and BLW02_RS07145 [WP_092697671_1] and BLW02_RS07150 [WP_092697672_1] and BLW02_RS07155 [WP_092697673_1]) or (BLW02_RS05095 [WP_092697305_1] and BLW02_RS07130 [WP_092697668_1] and BLW02_RS07145 [WP_092697671_1] and BLW02_RS07150 [WP_092697672_1] and BLW02_RS07155 [WP_092697673_1]) or (BLW02_RS05095 [WP_092697305_1] and BLW02_RS07145 [WP_092697671_1] and BLW02_RS07150 [WP_092697672_1] and BLW02_RS07155 [WP_092697673_1] and BLW02_RS12640 [WP_092699212_1])

32. L-asparagine reversible transport via proton symport (periplasm)
   L-Asparagine [periplasm] + H+ [periplasm] <-> L-Asparagine [cytosol] + H+ [cytosol]

33. Arsenite transporter via sodium antiport (periplasm)
   Arsenite [cytosol] + Sodium [periplasm] -> Sodium [cytosol] + Arsenite [periplasm]
   Genes: arsB [WP_092698667_1]

34. L-aspartate transport via ABC system (periplasm), EC 3.6.3.21
   ATP [cytosol] + H2O [cytosol] + L-Aspartate [periplasm] -> ADP [cytosol] + L-Aspartate [cytosol] + H+ [cytosol] + Phosphate [cytosol]
   Genes: BLW02_RS06810 [WP_092697615_1] and BLW02_RS06815 [WP_092697616_1] and BLW02_RS06820 [WP_092697617_1] and BLW02_RS06825 [WP_092697618_1]

35. Butanol transport via proton symport (periplasm)
   H+ [periplasm] + Butanol [periplasm] <-> H+ [cytosol] + Butanol [cytosol]

36. Butyrate transport via proton symport, reversible (periplasm)
   Butyrate (n-C4:0) [periplasm] + H+ [periplasm] <-> Butyrate (n-C4:0) [cytosol] + H+ [cytosol]
   Genes: BLW02_RS03325 [WP_092697026_1]

37. Butyrate transport via sodium symport (periplasm)
   Butyrate (n-C4:0) [periplasm] + Sodium [periplasm] -> Butyrate (n-C4:0) [cytosol] + Sodium [cytosol]
   Genes: BLW02_RS03325 [WP_092697026_1]

38. Benzoate transport in via proton symport (periplasm)
   H+ [periplasm] + Benzoate [periplasm] -> H+ [cytosol] + Benzoate [cytosol]
   Genes: BLW02_RS04830 [WP_092697261_1]

39. L-Cysteinylglycine (Cys-Gly) transport via ABC system (periplasm)
   ATP [cytosol] + H2O [cytosol] + Cys-Gly [periplasm] -> ADP [cytosol] + Cys-Gly [cytosol] + H+ [cytosol] + Phosphate [cytosol]
   Genes: (BLW02_RS01035 [WP_092696612_1] and BLW02_RS05095 [WP_092697305_1] and BLW02_RS07145 [WP_092697671_1] and BLW02_RS07150 [WP_092697672_1] and BLW02_RS07155 [WP_092697673_1]) or (BLW02_RS05095 [WP_092697305_1] and BLW02_RS07130 [WP_092697668_1] and BLW02_RS07145 [WP_092697671_1] and BLW02_RS07150 [WP_092697672_1] and BLW02_RS07155 [WP_092697673_1]) or (BLW02_RS05095 [WP_092697305_1] and BLW02_RS07145 [WP_092697671_1] and BLW02_RS07150 [WP_092697672_1] and BLW02_RS07155 [WP_092697673_1] and BLW02_RS12640 [WP_092699212_1])

40. Citrate transport via succinate antiport (periplasm)
   Succinate [cytosol] + Citrate [periplasm] -> Citrate [cytosol] + Succinate [periplasm]
   Genes: WP_092701329.1

41. CO2 transporter via diffusion (periplasm)
   CO2 [periplasm] <-> CO2 [cytosol]
   Genes: none (spontaneous)

42. L-carnitine transport via ABC system (periplasm)
   ATP [cytosol] + H2O [cytosol] + L-Carnitine [periplasm] -> ADP [cytosol] + L-Carnitine [cytosol] + H+ [cytosol] + Phosphate [cytosol]
   Genes: proX [WP_092697734_1] and proW [WP_092697735_1] and proV [WP_092697736_1]

43. L-carnitine outward transport (H+ antiport)
   L-Carnitine [periplasm] + H+ [periplasm] <-> L-Carnitine [cytosol] + H+ [cytosol]
   Genes: BLW02_RS18160 [WP_092701272_1]

44. D-carnitine transport via ABC system (periplasm)
   ATP [cytosol] + H2O [cytosol] + D-Carnitine [periplasm] -> ADP [cytosol] + D-Carnitine [cytosol] + H+ [cytosol] + Phosphate [cytosol]
   Genes: proX [WP_092697734_1] and proW [WP_092697735_1] and proV [WP_092697736_1]

45. D-carnitine outward transport (H+ antiport)
   D-Carnitine [periplasm] + H+ [periplasm] <-> D-Carnitine [cytosol] + H+ [cytosol]
   Genes: BLW02_RS18160 [WP_092701272_1]

46. Crotonobetaine transport via ABC system (periplasm)
   ATP [cytosol] + H2O [cytosol] + Crotonobetaine [periplasm] -> ADP [cytosol] + Crotonobetaine [cytosol] + H+ [cytosol] + Phosphate [cytosol]
   Genes: proX [WP_092697734_1] and proW [WP_092697735_1] and proV [WP_092697736_1]

47. Cronobetaine outward transport (H+ antiport)
   Crotonobetaine [periplasm] + H+ [periplasm] <-> Crotonobetaine [cytosol] + H+ [cytosol]
   Genes: BLW02_RS18160 [WP_092701272_1]

48. Cytidine transport in via proton symport (periplasm)
   Cytidine [periplasm] + H+ [periplasm] <-> Cytidine [cytosol] + H+ [cytosol]

49. D-alanine transport in via proton symport (periplasm)
   D-Alanine [periplasm] + H+ [periplasm] -> D-Alanine [cytosol] + H+ [cytosol]

50. D-lactate transport via proton symport (periplasm)
   H+ [periplasm] + D-Lactate [periplasm] <-> H+ [cytosol] + D-Lactate [cytosol]
   Genes: lldP [WP_092697610_1]

51. Ethanol reversible transport via diffusion (periplasm)
   Ethanol [periplasm] <-> Ethanol [cytosol]
   Genes: none (spontaneous)

52. Fatty-acid--CoA ligase (isobutanoate transport via vectoral Co-A coupling)
   ATP [cytosol] + CoA [cytosol] + H+ [periplasm] + Isobutyrate [periplasm] -> AMP [cytosol] + H+ [cytosol] + Diphosphate [cytosol] + Isobutyryl-CoA [cytosol]
   Genes: BLW02_RS09390 [WP_092698037_1]

53. Fatty-acid--CoA ligase (butanoate transport via vectoral Co-A coupling)
   ATP [cytosol] + CoA [cytosol] + Butyrate (n-C4:0) [periplasm] + H+ [periplasm] -> AMP [cytosol] + Butanoyl-CoA [cytosol] + H+ [cytosol] + Diphosphate [cytosol]
   Genes: BLW02_RS09390 [WP_092698037_1]

54. Fatty-acid--CoA ligase (isovalerate transport via vectoral Co-A coupling)
   ATP [cytosol] + CoA [cytosol] + H+ [periplasm] + 3-Methylbutanoic acid [periplasm] -> AMP [cytosol] + H+ [cytosol] + Diphosphate [cytosol] + Isovaleryl-CoA [cytosol]
   Genes: BLW02_RS09390 [WP_092698037_1]

55. Iron (III) transport via ABC system (GTP) (periplasm)
   GTP [cytosol] + H2O [cytosol] + Fe3+ [periplasm] -> Fe3+ [cytosol] + GDP [cytosol] + H+ [cytosol] + Phosphate [cytosol]
   Genes: era [WP_092697144_1]

56. Enterochelin transport2 via ABC system periplasm
   ATP [cytosol] + Enterochelin [cytosol] + H2O [cytosol] -> ADP [cytosol] + H+ [cytosol] + Phosphate [cytosol] + Enterochelin [periplasm]

57. Formamide transport
   Formamide [cytosol] <-> Formamide [periplasm]

58. Sn-glycerol-3-phosphocholine transport via ABC system (periplasm)
   ATP [cytosol] + H2O [cytosol] + Sn-Glycero-3-phosphocholine [periplasm] -> ADP [cytosol] + Sn-Glycero-3-phosphocholine [cytosol] + H+ [cytosol] + Phosphate [cytosol]
   Genes: (BLW02_RS17330 [WP_092700843_1] and ugpE [WP_092700845_1] and ugpB [WP_092700848_1] and ugpA [WP_092700881_1]) or (ugpE [WP_092700845_1] and ugpB [WP_092700848_1] and ugpA [WP_092700881_1] and BLW02_RS18710 [WP_092701466_1])

59. Sn-glycerol-3-phosphoethanolamine transport via ABC system (periplasm)
   ATP [cytosol] + H2O [cytosol] + Sn-Glycero-3-phosphoethanolamine [periplasm] -> ADP [cytosol] + Sn-Glycero-3-phosphoethanolamine [cytosol] + H+ [cytosol] + Phosphate [cytosol]
   Genes: (BLW02_RS17330 [WP_092700843_1] and ugpE [WP_092700845_1] and ugpB [WP_092700848_1] and ugpA [WP_092700881_1]) or (ugpE [WP_092700845_1] and ugpB [WP_092700848_1] and ugpA [WP_092700881_1] and BLW02_RS18710 [WP_092701466_1])

60. Sn-glycerol-3-phosphoglycerol transport via ABC system (periplasm)
   ATP [cytosol] + H2O [cytosol] + Glycerophosphoglycerol [periplasm] -> ADP [cytosol] + Glycerophosphoglycerol [cytosol] + H+ [cytosol] + Phosphate [cytosol]
   Genes: (BLW02_RS17330 [WP_092700843_1] and ugpE [WP_092700845_1] and ugpB [WP_092700848_1] and ugpA [WP_092700881_1]) or (ugpE [WP_092700845_1] and ugpB [WP_092700848_1] and ugpA [WP_092700881_1] and BLW02_RS18710 [WP_092701466_1])

61. Sn-glycerol-3-phosphoethanolamine transport via ABC system (periplasm)
   ATP [cytosol] + H2O [cytosol] + Sn-Glycero-3-phospho-1-inositol [periplasm] -> ADP [cytosol] + Sn-Glycero-3-phospho-1-inositol [cytosol] + H+ [cytosol] + Phosphate [cytosol]
   Genes: (BLW02_RS17330 [WP_092700843_1] and ugpE [WP_092700845_1] and ugpB [WP_092700848_1] and ugpA [WP_092700881_1]) or (ugpE [WP_092700845_1] and ugpB [WP_092700848_1] and ugpA [WP_092700881_1] and BLW02_RS18710 [WP_092701466_1])

62. Sn-glycerol-3-phosphoserine transport via ABC system (periplasm)
   ATP [cytosol] + H2O [cytosol] + Glycerophosphoserine [periplasm] -> ADP [cytosol] + Glycerophosphoserine [cytosol] + H+ [cytosol] + Phosphate [cytosol]
   Genes: (BLW02_RS17330 [WP_092700843_1] and ugpE [WP_092700845_1] and ugpB [WP_092700848_1] and ugpA [WP_092700881_1]) or (ugpE [WP_092700845_1] and ugpB [WP_092700848_1] and ugpA [WP_092700881_1] and BLW02_RS18710 [WP_092701466_1])

63. D-galacturonate transport via proton symport, reversible (periplasm)
   D-Galacturonate [periplasm] + H+ [periplasm] <-> D-Galacturonate [cytosol] + H+ [cytosol]
   Genes: WP_092697368.1

64. D-glucose transport via ABC system (periplasm), EC 3.6.3.17
   ATP [cytosol] + H2O [cytosol] + D-Glucose [periplasm] -> ADP [cytosol] + D-Glucose [cytosol] + H+ [cytosol] + Phosphate [cytosol]
   Genes: BLW02_RS16185 [WP_092700228_1] and BLW02_RS16195 [WP_092700231_1] and BLW02_RS16200 [WP_092700234_1] and BLW02_RS16205 [WP_092700237_1]

65. D-gluconate transport via proton symport, reversible (periplasm)
   D-Gluconate [periplasm] + H+ [periplasm] <-> D-Gluconate [cytosol] + H+ [cytosol]
   Genes: BLW02_RS02105 [WP_026434643_1]

66. D-glucuronate transport via proton symport, reversible (periplasm)
   D-Glucuronate [periplasm] + H+ [periplasm] <-> D-Glucuronate [cytosol] + H+ [cytosol]
   Genes: WP_092697368.1

67. L-glutamine transport via ABC system (periplasm), EC 3.6.3.21
   ATP [cytosol] + H2O [cytosol] + L-Glutamine [periplasm] -> ADP [cytosol] + L-Glutamine [cytosol] + H+ [cytosol] + Phosphate [cytosol]
   Genes: (BLW02_RS15250 [WP_092699953_1] and BLW02_RS15255 [WP_092699955_1]) or (BLW02_RS16010 [WP_092700155_1] and BLW02_RS16015 [WP_092700157_1] and BLW02_RS17590 [WP_092700989_1])

68. L-glutamate transport via ABC system (periplasm), EC 3.6.3.21
   ATP [cytosol] + H2O [cytosol] + L-Glutamate [periplasm] -> ADP [cytosol] + L-Glutamate [cytosol] + H+ [cytosol] + Phosphate [cytosol]
   Genes: BLW02_RS06810 [WP_092697615_1] and BLW02_RS06815 [WP_092697616_1] and BLW02_RS06820 [WP_092697617_1] and BLW02_RS06825 [WP_092697618_1]

69. Na+/glutamate symport (periplasm)
   L-Glutamate [periplasm] + Sodium [periplasm] -> L-Glutamate [cytosol] + Sodium [cytosol]
   Genes: gltS [WP_092700463_1]

70. Sn-Glycerol 2-phosphate transport via ABC system (periplasm)
   ATP [cytosol] + H2O [cytosol] + Glycerol 2-phosphate [periplasm] -> ADP [cytosol] + Glycerol 2-phosphate [cytosol] + H+ [cytosol] + Phosphate [cytosol]
   Genes: (BLW02_RS17330 [WP_092700843_1] and ugpE [WP_092700845_1] and ugpB [WP_092700848_1] and ugpA [WP_092700881_1]) or (ugpE [WP_092700845_1] and ugpB [WP_092700848_1] and ugpA [WP_092700881_1] and BLW02_RS18710 [WP_092701466_1])

71. Sn-Glycerol 3-phosphate transport via ABC system (periplasm), EC 3.6.3.20
   ATP [cytosol] + H2O [cytosol] + Glycerol 3-phosphate [periplasm] -> ADP [cytosol] + Glycerol 3-phosphate [cytosol] + H+ [cytosol] + Phosphate [cytosol]
   Genes: (BLW02_RS17330 [WP_092700843_1] and ugpE [WP_092700845_1] and ugpB [WP_092700848_1] and ugpA [WP_092700881_1]) or (ugpE [WP_092700845_1] and ugpB [WP_092700848_1] and ugpA [WP_092700881_1] and BLW02_RS18710 [WP_092701466_1])

72. Glycolate transport via proton symport, reversible (periplasm)
   Glycolate [periplasm] + H+ [periplasm] <-> Glycolate [cytosol] + H+ [cytosol]
   Genes: lldP [WP_092697610_1]

73. Glycolate transport via sodium symport (periplasm)
   Glycolate [periplasm] + Sodium [periplasm] -> Glycolate [cytosol] + Sodium [cytosol]
   Genes: WP_092701270.1

74. Glycerol transport via channel (periplasm)
   Glycerol [cytosol] <-> Glycerol [periplasm]
   Genes: none (spontaneous)

75. H2O transport via diffusion (periplasm)
   H2O [periplasm] <-> H2O [cytosol]
   Genes: aqpZ [WP_092697501_1] (can also be spontaneous)

76. Hydrogen transport diffusion (periplasm)
   H2 [periplasm] <-> H2 [cytosol]
   Genes: none (spontaneous)

77. L-histidine transport via ABC system (periplasm), EC 3.6.3.21
   ATP [cytosol] + H2O [cytosol] + L-Histidine [periplasm] -> ADP [cytosol] + H+ [cytosol] + L-Histidine [cytosol] + Phosphate [cytosol]
   Genes: BLW02_RS15250 [WP_092699953_1] and BLW02_RS15255 [WP_092699955_1]

78. L-isoleucine transport via ABC system (periplasm)
   ATP [cytosol] + H2O [cytosol] + L-Isoleucine [periplasm] -> ADP [cytosol] + H+ [cytosol] + L-Isoleucine [cytosol] + Phosphate [cytosol]
   Genes: (BLW02_RS09765 [WP_026435298_1] and BLW02_RS09775 [WP_026435300_1] and BLW02_RS04525 [WP_092697203_1] and BLW02_RS04870 [WP_092697268_1] and BLW02_RS09780 [WP_092698104_1]) or (BLW02_RS09765 [WP_026435298_1] and BLW02_RS04535 [WP_026435861_1] and BLW02_RS04525 [WP_092697203_1] and BLW02_RS05665 [WP_092697424_1] and BLW02_RS08420 [WP_092697903_1]) or (BLW02_RS09765 [WP_026435298_1] and BLW02_RS04525 [WP_092697203_1] and BLW02_RS05665 [WP_092697424_1] and BLW02_RS06160 [WP_092697495_1] and BLW02_RS08420 [WP_092697903_1]) or (BLW02_RS04535 [WP_026435861_1] and BLW02_RS04530 [WP_026435862_1] and BLW02_RS04520 [WP_026435864_1] and BLW02_RS04525 [WP_092697203_1] and BLW02_RS11010 [WP_092698509_1]) or (BLW02_RS04535 [WP_026435861_1] and BLW02_RS04525 [WP_092697203_1] and BLW02_RS04865 [WP_092697267_1] and BLW02_RS08420 [WP_092697903_1] and uvrA [WP_092701287_1]) or (BLW02_RS04535 [WP_026435861_1] and BLW02_RS04525 [WP_092697203_1] and BLW02_RS05665 [WP_092697424_1] and WP_092697783.1 and BLW02_RS08420 [WP_092697903_1]) or (BLW02_RS04535 [WP_026435861_1] and BLW02_RS04525 [WP_092697203_1] and BLW02_RS05665 [WP_092697424_1] and BLW02_RS08420 [WP_092697903_1] and uvrA [WP_092701287_1]) or (BLW02_RS08425 [WP_026437649_1] and BLW02_RS04525 [WP_092697203_1] and BLW02_RS05665 [WP_092697424_1] and WP_092697783.1 and BLW02_RS08420 [WP_092697903_1])

79. KDO(2)-lipid IV A transport via ABC system (periplasm)
   ATP [cytosol] + H2O [cytosol] + KDO(2)-lipid IV(A) [cytosol] -> ADP [cytosol] + H+ [cytosol] + Phosphate [cytosol] + KDO(2)-lipid IV(A) [periplasm]
   Genes: BLW02_RS03220 [WP_092696977_1] or msbA [WP_092700555_1]

80. L-leucine transport via ABC system (periplasm)
   ATP [cytosol] + H2O [cytosol] + L-Leucine [periplasm] -> ADP [cytosol] + H+ [cytosol] + L-Leucine [cytosol] + Phosphate [cytosol]
   Genes: (BLW02_RS04535 [WP_026435861_1] and BLW02_RS04525 [WP_092697203_1] and BLW02_RS08420 [WP_092697903_1] and uvrA [WP_092701287_1]) or (BLW02_RS09765 [WP_026435298_1] and BLW02_RS09775 [WP_026435300_1] and BLW02_RS04525 [WP_092697203_1] and BLW02_RS04870 [WP_092697268_1] and BLW02_RS09780 [WP_092698104_1]) or (BLW02_RS09765 [WP_026435298_1] and BLW02_RS04535 [WP_026435861_1] and BLW02_RS04525 [WP_092697203_1] and BLW02_RS05665 [WP_092697424_1] and BLW02_RS08420 [WP_092697903_1]) or (BLW02_RS09765 [WP_026435298_1] and BLW02_RS04525 [WP_092697203_1] and BLW02_RS05665 [WP_092697424_1] and BLW02_RS06160 [WP_092697495_1] and BLW02_RS08420 [WP_092697903_1]) or (BLW02_RS04535 [WP_026435861_1] and BLW02_RS04530 [WP_026435862_1] and BLW02_RS04520 [WP_026435864_1] and BLW02_RS04525 [WP_092697203_1] and BLW02_RS11010 [WP_092698509_1]) or (BLW02_RS04535 [WP_026435861_1] and BLW02_RS04525 [WP_092697203_1] and BLW02_RS04865 [WP_092697267_1] and BLW02_RS08420 [WP_092697903_1] and uvrA [WP_092701287_1]) or (BLW02_RS04535 [WP_026435861_1] and BLW02_RS04525 [WP_092697203_1] and BLW02_RS05665 [WP_092697424_1] and WP_092697783.1 and BLW02_RS08420 [WP_092697903_1]) or (BLW02_RS04535 [WP_026435861_1] and BLW02_RS04525 [WP_092697203_1] and BLW02_RS05665 [WP_092697424_1] and BLW02_RS08420 [WP_092697903_1] and uvrA [WP_092701287_1]) or (BLW02_RS08425 [WP_026437649_1] and BLW02_RS04525 [WP_092697203_1] and BLW02_RS05665 [WP_092697424_1] and WP_092697783.1 and BLW02_RS08420 [WP_092697903_1])

81. L-lactate reversible transport via proton symport (periplasm)
   H+ [periplasm] + L-Lactate [periplasm] <-> H+ [cytosol] + L-Lactate [cytosol]
   Genes: lldP [WP_092697610_1]

82. Maltohexaose transport via ABC system (periplasm)
   ATP [cytosol] + H2O [cytosol] + Maltohexaose [periplasm] -> ADP [cytosol] + H+ [cytosol] + Maltohexaose [cytosol] + Phosphate [cytosol]

83. Maltose transport via PEP:Pyr PTS (periplasm)
   Phosphoenolpyruvate [cytosol] + Maltose [periplasm] -> Maltose 6'-phosphate [cytosol] + Pyruvate [cytosol]

84. Pyruvate reversible transport via proton symport (periplasm)
   H+ [periplasm] + Pyruvate [periplasm] <-> H+ [cytosol] + Pyruvate [cytosol]
   Genes: BLW02_RS03325 [WP_092697026_1]